Oxidative phosphorylation in Imshaugia aleurites

Class: Energy metabolism. Proteins placed by automatic annotation (unreviewed entries).

Other members. Genes: COX6 (IMSHALPRED_002382, A0A8H3EZ17)
